Organism: Aquilegia oxysepala
Source: MapMan bin assignment (PLAZA 5.0)

Genes assigned to this bin (1):
- Aqoxy3G00960

MapMan bin: Vesicle trafficking > post-Golgi trafficking > clathrin coated vesicle (CCV) machinery > AP-1 trans-Golgi network cargo adaptor complex > large subunit gamma (AP1G)
Identifier: 22.3.1.2.1
Parent bin: Vesicle trafficking > post-Golgi trafficking > clathrin coated vesicle (CCV) machinery > AP-1 trans-Golgi network cargo adaptor complex
